Protoporphyrin-IX biosynthesis in Desulforamulus reducens MI-1

Class: Porphyrin-containing compound metabolism. Proteins placed by automatic annotation (unreviewed entries).

Sub-pathway: coproporphyrinogen-III from 5-aminolevulinate
Step 1 of 4: porphobilinogen synthase (EC 4.2.1.24). Genes: Dred_2160 (A4J6H4)
  2 5-aminolevulinate = porphobilinogen + 2 H2O + H(+) [RHEA:24064]
